# Fanconi anemia pathway - Mus caroli (Ryukyu mouse)
KEGG pathway mcal03460
Organism: Mus caroli (Ryukyu mouse) (Eukaryotes > Animals > Mammals > Rodents)
Genes are placed on KEGG's reference pathway by orthology. The organism may not use every step.
Class: Genetic Information Processing > Replication and repair

Interactions and regulation (reference wiring, genes placed by orthology)
* Key: -> activation, -| inhibition, => induced expression, =| repressed expression, --- binding, -+- dissociation, ..> indirect effect, -/- lost interaction, ... state change.
* The complex of Atrip + Atr phosphorylates Fancm, Fanca, Fancg and Fanci
* Fancm --- Faap24; Cenps/Cenpx
* Faap24 --- Telo2
* Telo2 -> Atr
* Atr phosphorylates Brca1
* the complex of Usp1 + Wdr48 -| Fancl
* The complex of Fancm + Fancg + Fancl + Faap100 + Fanca + Fancb + Ube2t + Cenps/Cenpx + Fancc + Faap24 + Hes1 + Fance + Fancf ubiquitinates Fanci and Fancd2
* Fancd2 -> Brca2; Fan1
* Brca2 -> Rad51
* Fan1 -> the complex of Mlh1 + Pms2
* the complex of Blm + Rmi1 + Rmi2 + Top3a/Top3b --- Fancm; Rpa1 group (Rpa1, Rpa2, Rpa3, Rpa4)
* Brip1 --- the complex of Palb2 + Brca2
* Brip1 -> the complex of Mlh1 + Pms2
* the complex of Palb2 + Brca2 -> Rad51c

Genes
* Rev3l (110302800): DNA polymerase zeta [K02350; EC 2.7.7.7]
* Top3a (110305549): DNA topoisomerase III [K03165; EC 5.6.2.1]
* Top3b (110311724): DNA topoisomerase III [K03165; EC 5.6.2.1]
* Polh (110312680): DNA polymerase eta [K03509; EC 2.7.7.7]
* Poli (110284525): DNA polymerase iota [K03510; EC 2.7.7.7]
* Polk (110308520): DNA polymerase kappa isoform X1 [K03511; EC 2.7.7.7]
* Rev1 (110300548): DNA repair protein REV1 [K03515; EC 2.7.7.-]
* Rad51 (110311908): DNA repair protein RAD51 homolog 1 [K04482]
* Hes1 (110311640): transcription factor HES-1 [K06054]
* Atr (110302416): serine/threonine-protein kinase ATR [K06640; EC 2.7.11.1]
* Rpa1 (110305398): replication protein A 70 kDa DNA-binding subunit [K07466]
* Mlh1 (110301878): DNA mismatch repair protein Mlh1 isoform X1 [K08734]
* Brca2 (110294557): breast cancer type 2 susceptibility protein [K08775]
* Mus81 (110285495): crossover junction endonuclease MUS81 [K08991; EC 3.1.22.-]
* Slx4 (110312071): structure-specific endonuclease subunit SLX4 isoform X1 [K10484]
* Brca1 (110304614): breast cancer type 1 susceptibility protein [K10605; EC 2.3.2.27]
* Fancl (110305282): E3 ubiquitin-protein ligase FANCL isoform X1 [K10606; EC 2.3.2.27]
* Rpa2 (110292689): replication protein A 32 kDa subunit [K10739]
* Rpa3 (110296917): replication protein A 14 kDa subunit [K10740]
* Rpa4 (110287025): LOW QUALITY PROTEIN: replication protein A 30 kDa subunit [K10741]
* Ercc4 (110311477): DNA repair endonuclease XPF [K10848; EC 3.1.-.-]
* Ercc1 (110297810): DNA excision repair protein ERCC-1 [K10849]
* Pms2 (110294307): DNA mismatch repair protein PMS2 [K10858]
* Rad51c (110305325): RAD51-like protein 2 [K10870]
* Eme2 (110284365): crossover junction endonuclease EME2 [K10883]
* Fanca (110300399): fanconi anemia group A protein [K10888]
* Fancb (110286984): fanconi anemia group B protein [K10889]
* Fancc (110307933): fanconi anemia group C protein [K10890]
* Fancd2 (110296355): fanconi anemia group D2 protein [K10891]
* Fance (110283996): fanconi anemia group E protein [K10892]
* Fancf (110298399): fanconi anemia group F protein [K10893]
* Fancg (110292556): fanconi anemia group G protein [K10894]
* Fanci (110297380): fanconi anemia group I protein [K10895]
* Fancm (110307393): fanconi anemia group M protein [K10896]
* Palb2 (110298061): partner and localizer of BRCA2 [K10897]
* Faap24 (110298820): fanconi anemia-associated protein [K10898]
* Blm (110298490): bloom syndrome protein [K10901; EC 5.6.2.4]
* Atrip (110302440): ATR interacting protein [K10905]
* Rmi1 (110307767): RecQ-mediated genome instability protein 1 [K10990]
* Faap100 (110304781): fanconi anemia core complex 100 kDa subunit [K10993]
* Telo2 (110312641): telomere length regulation protein TEL2 homolog [K11137]
* Cenps (110293710): centromere protein S [K11511]
* Usp1 (110292834): ubiquitin carboxyl-terminal hydrolase 1 isoform X1 [K11832; EC 3.4.19.12]
* Ube2t (110299113): ubiquitin-conjugating enzyme E2 T [K13960; EC 2.3.2.23]
* Slx1a (110298501): structure-specific endonuclease subunit SLX1 [K15078; EC 3.6.1.-]
* Cenpx (110305062): centromere protein X [K15360]
* Wdr48 (110301400): WD repeat-containing protein 48 [K15361]
* Brip1 (110305476): fanconi anemia group J protein [K15362; EC 5.6.2.3]
* Fan1 (110298885): fanconi-associated nuclease 1 [K15363; EC 3.1.21.-, 3.1.4.1]
* Rmi2 (110311144): RecQ-mediated genome instability protein 2 [K15365]
* Poln (110294699): DNA polymerase nu [K16618; EC 2.7.7.7]
